Nucleotide excision repair - Geosporobacter ferrireducens
KEGG pathway gfe03420
Organism: Geosporobacter ferrireducens (Prokaryotes > Bacteria > Clostridia > Geosporobacter)
Derived from the reference map by orthology, which does not show that the pathway is active here.
Class: Genetic Information Processing > Replication and repair

Genes
  Gferi_16740: transcription-repair coupling factor [K03723; EC 5.6.2.4]
  Gferi_20680: excinuclease ABC subunit A [K03701]
  Gferi_20675: excinuclease ABC subunit B [K03702]
  Gferi_15320: hypothetical protein [K03703]
  Gferi_20730: excinuclease ABC subunit C [K03703]
  Gferi_08900: hypothetical protein [K03657; EC 5.6.2.4]
  Gferi_09390: hypothetical protein [K03657; EC 5.6.2.4]
  Gferi_09545: ATP-dependent DNA helicase PcrA [K03657; EC 5.6.2.4]
  Gferi_14870: ATP-dependent DNA helicase [K03657; EC 5.6.2.4]
  Gferi_18905: DNA helicase II [K03657; EC 5.6.2.4]
  Gferi_20260: hypothetical protein [K03657; EC 5.6.2.4]
  Gferi_26120: DNA polymerase I [K02335; EC 2.7.7.7]
  Gferi_09540: DNA ligase (NAD(+)) LigA [K01972; EC 6.5.1.2]
  Gferi_17035: ATP-dependent helicase [K10844; EC 5.6.2.3]
